Prephenate biosynthesis in Wallemia mellicola CBS 633.66

Class: Metabolic intermediate biosynthesis. Proteins placed by automatic annotation (unreviewed entries).

Sub-pathway: prephenate from chorismate
Step 1 of 1: chorismate mutase (EC 5.4.99.5). Genes: WALSEDRAFT_15919 (I4YFV0)
  chorismate = prephenate [RHEA:13897]
